MetaCyc:urea cycle in Adiantum capillus-veneris
Subsystem of Model Exported from COBRA Toolbox (emilpaulitz/PCM), a genome-scale metabolic model of Adiantum capillus-veneris. It holds 4 reactions and 6 genes.

1. rxn07456 (R07641), EC 6.3.5.5
   2 Adenosine 5-triphosphate + Ammonia + Bicarbonate → 2 Adenosine 5-diphosphate + Orthophosphate + 2 H+, proton + Carbamoyl phosphate  (chloroplast)

2. 2-(Nomega-L-arginino)succinate arginine-lyase (fumarate-forming) (R01086), EC 4.3.2.1
   N-(L-Arginino)succinate ⇌ L-Arginine + 2 H+, proton + Fumarate  (chloroplast)
   Genes: LOC147458557 [GOP47_0005559]

3. Carbamoyl-phosphate:L-ornithine carbamoyltransferase (R01398), EC 2.1.3.3
   L-Ornithine + Carbamoyl phosphate ⇌ Orthophosphate + L-Citrulline  (chloroplast)
   Genes: LOC147448668 [GOP47_0010217]

4. L-Citrulline:L-aspartate ligase (AMP-forming) (R01954), EC 6.3.4.5
   Adenosine 5-triphosphate + Aspartate + L-Citrulline → Diphosphate, Pyrophosphate + Adenosine 5-monophosphate + N-(L-Arginino)succinate  (chloroplast)
   Genes: GOP47_0003354 or lcl_JABFUD020000002.1_prot_KAI5082902.1_303 or lcl_JABFUD020000002.1_prot_KAI5083611.1_302 or lcl_JABFUD020000017.1_prot_KAI5067230.1_630